Starch and sucrose metabolism in Hydrobacter penzbergensis DSM 25353
Subsystem of EMBL GEMs Hydrobacter penzbergensis DSM 25353, a genome-scale metabolic model of Hydrobacter penzbergensis DSM 25353. It holds 3 reactions and 4 genes.
The model file names no subsystems; reactions are grouped by the subsystem or pathway that their identifiers have in BiGG, VMH, KEGG or MetaCyc, so a group may be only a fragment of its pathway.

- H2O + Cellobiose -> 2 D-Glucose in the cytosol. Beta-glucosidase (EC 3.2.1.74), encoded by WP_092724468.1.
- H2O + Maltose -> 2 D-Glucose in the cytosol. Alpha glucosidase (EC 3.2.1.20), encoded by WP_092721435.1 or WP_092726031.1.
- H2O + Trehalose -> 2 D-Glucose in the extracellular space. Alpha,alpha-trehalase (EC 3.2.1.28), encoded by WP_092721940.1.

Genes: WP_092724468.1, WP_092721435.1, WP_092726031.1, WP_092721940.1